One subsystem of Pcarneum (Penicillium-GEMs), a genome-scale metabolic model of Penicillium carneum: 4 reactions and 3 genes.
The model file names no subsystems; reactions are grouped by the subsystem or pathway that their identifiers have in BiGG, VMH, KEGG or MetaCyc, so a group may be only a fragment of its pathway.

reaction | equation | compartment | EC | gene rule | PMID
no name ENZRXN-16191 | 4-chlorophenol + oxygen + H+ + NADPH -> 4-chlorocatechol + NADP+ + H2O | CCO-CYTOSOL | - | PcarLCP05634S0163-2g03940 or PcarLCP05634S0167-1g04008 or PcarLCP05634S0322-6g06057 | -
no name ENZRXN-16195 | 2-chlorophenol + H+ + NADPH + oxygen -> 3-chlorocatechol + NADP+ + H2O | CCO-CYTOSOL | - | PcarLCP05634S0163-2g03940 or PcarLCP05634S0167-1g04008 or PcarLCP05634S0322-6g06057 | -
no name ENZRXN-16197 | NADPH + H+ + 3-chlorophenol + oxygen -> NADP+ + 4-chlorocatechol + H2O | CCO-CYTOSOL | - | PcarLCP05634S0163-2g03940 or PcarLCP05634S0167-1g04008 or PcarLCP05634S0322-6g06057 | -
no name ENZRXN-16196 | H+ + NADPH + 3-chlorophenol + oxygen -> H2O + NADP+ + 3-chlorocatechol | CCO-CYTOSOL | - | PcarLCP05634S0163-2g03940 or PcarLCP05634S0167-1g04008 or PcarLCP05634S0322-6g06057 | -

Genes: PcarLCP05634S0163-2g03940, PcarLCP05634S0167-1g04008, PcarLCP05634S0322-6g06057

Subsystem: chlorinated phenols degradation